MapMan bin: Cell cycle organisation > germline development > gamete fusion > gamete adhesion factor (GEX2)
Species: Panicum hallii
Database: MapMan bin assignment (PLAZA 5.0)
Identifier: 13.7.2.3
Parent bin: Cell cycle organisation > germline development > gamete fusion

Genes assigned to this bin (1):
- Pahal.2G270300
